Organism: Citrus clementina
Source: MapMan bin assignment (PLAZA 5.0)

Genes assigned to this bin (1):
- LOC18040342 (AP-4 complex subunit mu)

MapMan bin: Vesicle trafficking > post-Golgi trafficking > clathrin coated vesicle (CCV) machinery > AP-4 vacuole cargo adaptor complex > medium subunit mu (AP4M)
Identifier: 22.3.1.5.3
Parent bin: Vesicle trafficking > post-Golgi trafficking > clathrin coated vesicle (CCV) machinery > AP-4 vacuole cargo adaptor complex
